D-alanine biosynthesis in Fermentimonas caenicola

Class: Amino-acid biosynthesis. Proteins placed by automatic annotation (unreviewed entries).

Sub-pathway: D-alanine from L-alanine
Step 1 of 1: alanine racemase (EC 5.1.1.1). Genes: ING2E5B_0297 (A0A098BY24)
  L-alanine = D-alanine [RHEA:20249]
